Organism: Cupriavidus agavae. Proteins placed by automatic annotation (unreviewed entries).

Member: apolipoprotein N-acyltransferase (EC 2.3.1.269). Genes: lnt (EV147_2133, A0A4Q7S9E3)
  N-terminal S-1,2-diacyl-sn-glyceryl-L-cysteinyl-[lipoprotein] + a glycerophospholipid = N-acyl-S-1,2-diacyl-sn-glyceryl-L-cysteinyl-[lipoprotein] + a 2-acyl-sn-glycero-3-phospholipid + H(+) [RHEA:48228]

Pathway: lipoprotein biosynthesis (N-acyl transfer) (protein modification) in Cupriavidus agavae.
